L-proline degradation into L-glutamate in Galleria mellonella

Class: Amino-acid degradation. Proteins placed by automatic annotation (unreviewed entries).

Sub-pathway: L-glutamate from L-proline
Step 2 of 2: L-glutamate gamma-semialdehyde dehydrogenase (EC 1.2.1.88). Genes: LOC113522813 (A0A6J1X414)
  L-glutamate 5-semialdehyde + NAD(+) + H2O = L-glutamate + NADH + 2 H(+) [RHEA:30235]
